Pathway: Citrate cycle (TCA cycle) - Roseibium porphyridii
KEGG pathway rpop00020
Organism: Roseibium porphyridii (Prokaryotes > Bacteria > Alphaproteobacteria > Roseibium)
Derived from the reference map by orthology, which does not show that the pathway is active here.
Class: Metabolism > Carbohydrate metabolism

The citrate cycle (TCA cycle, Krebs cycle) is an important aerobic pathway for the final steps of the oxidation of carbohydrates and fatty acids. The cycle starts with acetyl-CoA, the activated form of acetate, derived from glycolysis and pyruvate oxidation for carbohydrates and from beta oxidation of fatty acids. The two-carbon acetyl group in acetyl-CoA is transferred to the four-carbon compound of oxaloacetate to form the six-carbon compound of citrate. In a series of reactions two carbons in citrate are oxidized to CO2 and the reaction pathway supplies NADH for use in the oxidative phosphorylation and other metabolic processes. The pathway also supplies important precursor metabolites including 2-oxoglutarate. At the end of the cycle the remaining four-carbon part is transformed back to oxaloacetate. According to the genome sequence data, many organisms seem to lack genes for the full cycle, but contain genes for specific segments.

[Citrate cycle (TCA cycle, Krebs cycle) (module M00009, complete in this genome)]
1) Acetyl-CoA + Oxaloacetate <=> Citrate. Citrate + CoA <=> Acetyl-CoA + H2O + Oxaloacetate (R00351, EC 2.3.3.1). Catalysed by citrate synthase: K1718_01610, K1718_01615, gltA (K1718_14585).
2) Citrate <=> Isocitrate. Citrate <=> cis-Aconitate + H2O (R01325, EC 4.2.1.3). Catalysed by aconitate hydratase: acnA (K1718_03660), acnA (K1718_09335); aconitate hydratase 2 / 2-methylisocitrate dehydratase: K1718_03665. Then: Isocitrate <=> cis-Aconitate + H2O (R01900, EC 4.2.1.3). Catalysed by aconitate hydratase: acnA; aconitate hydratase 2 / 2-methylisocitrate dehydratase: K1718_03665. Alternatively: Citrate <=> Isocitrate (R01324, EC 4.2.1.3). Catalysed by aconitate hydratase: acnA; aconitate hydratase 2 / 2-methylisocitrate dehydratase: K1718_03665.
3) Isocitrate => 2-Oxoglutarate. Isocitrate + NADP+ <=> Oxalosuccinate + NADPH + H+ (R01899, EC 1.1.1.42). Catalysed by isocitrate dehydrogenase: K1718_11530, K1718_11595. Then: Oxalosuccinate <=> 2-Oxoglutarate + CO2 (R00268, EC 1.1.1.42). Catalysed by isocitrate dehydrogenase: K1718_11530, K1718_11595. Alternatively: Isocitrate + NADP+ <=> 2-Oxoglutarate + CO2 + NADPH + H+ (R00267, EC 1.1.1.42). Catalysed by isocitrate dehydrogenase: K1718_11530, K1718_11595.
4) 2-Oxoglutarate + Enzyme N6-(lipoyl)lysine => [Dihydrolipoyllysine-residue succinyltransferase] S-succinyldihydrolipoyllysine. 2-Oxoglutarate + Thiamin diphosphate <=> 3-Carboxy-1-hydroxypropyl-ThPP + CO2 (R00621, EC 1.2.4.2). Catalysed by 2-oxoglutarate dehydrogenase E1 component: K1718_26635. Then: 3-Carboxy-1-hydroxypropyl-ThPP + Enzyme N6-(lipoyl)lysine <=> [Dihydrolipoyllysine-residue succinyltransferase] S-succinyldihydrolipoyllysine + Thiamin diphosphate (R03316, EC 1.2.4.2). Catalysed by 2-oxoglutarate dehydrogenase E1 component: K1718_26635. Alternatively: 2-Oxoglutarate + Enzyme N6-(lipoyl)lysine <=> [Dihydrolipoyllysine-residue succinyltransferase] S-succinyldihydrolipoyllysine + CO2 (R01700, EC 1.2.4.2). Catalysed by 2-oxoglutarate dehydrogenase E1 component: K1718_26635.
5) [Dihydrolipoyllysine-residue succinyltransferase] S-succinyldihydrolipoyllysine <=> Succinyl-CoA + Enzyme N6-(dihydrolipoyl)lysine. Succinyl-CoA + Enzyme N6-(dihydrolipoyl)lysine <=> CoA + [Dihydrolipoyllysine-residue succinyltransferase] S-succinyldihydrolipoyllysine (R02570, EC 2.3.1.61). Catalysed by 2-oxoglutarate dehydrogenase E2 component (dihydrolipoamide succinyltransferase): odhB (K1718_26630).
6) Enzyme N6-(dihydrolipoyl)lysine <=> Enzyme N6-(lipoyl)lysine. Enzyme N6-(dihydrolipoyl)lysine + NAD+ <=> Enzyme N6-(lipoyl)lysine + NADH + H+ (R07618, EC 1.8.1.4). Catalysed by dihydrolipoyl dehydrogenase: lpdA (K1718_14815), lpdA (K1718_26610).
7) Succinyl-CoA <=> Succinate. ATP + Succinate + CoA <=> ADP + Orthophosphate + Succinyl-CoA (R00405, EC 6.2.1.5). Catalysed by succinyl-CoA synthetase alpha subunit: sucD (K1718_26640); succinyl-CoA synthetase beta subunit: sucC (K1718_26645).
8) Succinate <=> Fumarate. Quinone + Succinate <=> Hydroquinone + Fumarate (R02164, EC 1.3.5.1). Catalysed by succinate dehydrogenase flavoprotein subunit: sdhA (K1718_26750); succinate dehydrogenase iron-sulfur subunit: K1718_26760; succinate dehydrogenase cytochrome b subunit: sdhC (K1718_26740); succinate dehydrogenase membrane anchor subunit: sdhD (K1718_26745).
9) Fumarate <=> (S)-Malate. (S)-Malate <=> Fumarate + H2O (R01082, EC 4.2.1.2). Catalysed by fumarate hydratase, class I: K1718_17055; fumarate hydratase, class II: fumC (K1718_14620).
10) (S)-Malate <=> Oxaloacetate. (S)-Malate + NAD+ <=> Oxaloacetate + NADH + H+ (R00342, EC 1.1.1.37). Catalysed by malate dehydrogenase: mdh (K1718_26650).

[Pyruvate oxidation, pyruvate => acetyl-CoA (module M00307, complete in this genome)]
1) Pyruvate + Thiamin diphosphate => 2-(alpha-Hydroxyethyl)thiamine diphosphate. Pyruvate + Thiamin diphosphate <=> 2-(alpha-Hydroxyethyl)thiamine diphosphate + CO2 (R00014, EC 1.2.4.1). Catalysed by pyruvate dehydrogenase E1 component subunit alpha: pdhA (K1718_14800); pyruvate dehydrogenase E1 component subunit beta: K1718_14805; pyruvate dehydrogenase E1 component: K1718_19210.
2) 2-(alpha-Hydroxyethyl)thiamine diphosphate + Enzyme N6-(lipoyl)lysine <=> [Dihydrolipoyllysine-residue acetyltransferase] S-acetyldihydrolipoyllysine + Thiamin diphosphate (R03270, EC 1.2.4.1). Catalysed by pyruvate dehydrogenase E1 component subunit alpha: pdhA; pyruvate dehydrogenase E1 component subunit beta: K1718_14805; pyruvate dehydrogenase E1 component: K1718_19210.
3) [Dihydrolipoyllysine-residue acetyltransferase] S-acetyldihydrolipoyllysine <=> Acetyl-CoA + Enzyme N6-(dihydrolipoyl)lysine. Acetyl-CoA + Enzyme N6-(dihydrolipoyl)lysine <=> CoA + [Dihydrolipoyllysine-residue acetyltransferase] S-acetyldihydrolipoyllysine (R02569, EC 2.3.1.12). Catalysed by pyruvate dehydrogenase E2 component (dihydrolipoyllysine-residue acetyltransferase): K1718_14810.
* Alternative to steps 1-3: Pyruvate => Acetyl-CoA. Pyruvate + CoA + NAD+ <=> Acetyl-CoA + CO2 + NADH + H+ (R00209, EC 1.2.1.104). Catalysed by pyruvate dehydrogenase E1 component subunit alpha: pdhA; pyruvate dehydrogenase E1 component subunit beta: K1718_14805; pyruvate dehydrogenase E1 component: K1718_19210; dihydrolipoyl dehydrogenase: lpdA; pyruvate dehydrogenase E2 component (dihydrolipoyllysine-residue acetyltransferase): K1718_14810. Alternatively: 2 Reduced ferredoxin + Acetyl-CoA + CO2 + 2 H+ <=> 2 Oxidized ferredoxin + Pyruvate + CoA (R01196, EC 1.2.7.1). Catalysed by pyruvate ferredoxin oxidoreductase alpha subunit: porA (K1718_16225); pyruvate ferredoxin oxidoreductase beta subunit: K1718_16220; pyruvate ferredoxin oxidoreductase gamma subunit: K1718_16230.
4) Enzyme N6-(dihydrolipoyl)lysine <=> Enzyme N6-(lipoyl)lysine. Reaction R07618 (lpdA), as in step 6 of module M00009.

[Further reactions]
* Oxaloacetate => Phosphoenolpyruvate. ATP + Oxaloacetate <=> ADP + Phosphoenolpyruvate + CO2 (R00341, EC 4.1.1.49). Catalysed by phosphoenolpyruvate carboxykinase (ATP): K1718_26485.
* Pyruvate => Oxaloacetate. ATP + Pyruvate + HCO3- <=> ADP + Orthophosphate + Oxaloacetate (R00344, EC 6.4.1.1). Catalysed by pyruvate carboxylase: pyc (K1718_03275).

[Compounds on the reference map, across all species]
Pyruvate; Acetyl-CoA; 2-Oxoglutarate; Oxaloacetate; Succinate; Thiamin diphosphate; Phosphoenolpyruvate; Succinyl-CoA; Fumarate; (S)-Malate; Citrate; Isocitrate; cis-Aconitate; 2-(alpha-Hydroxyethyl)thiamine diphosphate; Oxalosuccinate; 3-Carboxy-1-hydroxypropyl-ThPP; Enzyme N6-(lipoyl)lysine; Enzyme N6-(dihydrolipoyl)lysine; [Dihydrolipoyllysine-residue succinyltransferase] S-succinyldihydrolipoyllysine; [Dihydrolipoyllysine-residue acetyltransferase] S-acetyldihydrolipoyllysine

[Modules complete in this genome]
* Citrate cycle, first carbon oxidation, oxaloacetate => 2-oxoglutarate (M00010)
* Citrate cycle, second carbon oxidation, 2-oxoglutarate => oxaloacetate (M00011)
* Gluconeogenesis, oxaloacetate => fructose-6P (M00003)
* Citrate cycle (TCA cycle, Krebs cycle) (M00009)
* Pyruvate oxidation, pyruvate => acetyl-CoA (M00307)

[Related pathways]
* Glycolysis / Gluconeogenesis; Ascorbate and aldarate metabolism; Fatty acid biosynthesis; Fatty acid degradation; Oxidative phosphorylation; Arginine biosynthesis; Alanine, aspartate and glutamate metabolism; Valine, leucine and isoleucine degradation; Tyrosine metabolism; D-Amino acid metabolism; Glyoxylate and dicarboxylate metabolism
